Organism: Advenella kashmirensis WT001. Proteins placed by automatic annotation (unreviewed entries).

Sub-pathway: FAD from FMN
Step 1 of 1: FAD synthase (EC 2.7.7.2); riboflavin kinase (EC 2.7.1.26). Genes: TKWG_14900 (I3UDC9)
  FMN + ATP + H(+) = FAD + diphosphate [RHEA:17237]
  riboflavin + ATP = FMN + ADP + H(+) [RHEA:14357]

Pathway: FAD biosynthesis (cofactor biosynthesis) in Advenella kashmirensis WT001.
